# Hspb2
Organism: Mus musculus (translated from human by orthology)
Identifier: Q99PR8
Protein name: Heat shock protein beta-2

Regulation collected from pathway and interaction resources:
1. Dmpk (Myotonin-protein kinase) acts on Hspb2 [HINT, HPRD, Lit-BM-17, PhosphoPoint, SPIKE; PMID 10625651, 9490724, 16713569]
2. Hspb8 (Heat shock protein beta-8) acts on Hspb2 [BioGRID, HINT, Lit-BM-17, PhosphoPoint, SPIKE; PMID 11342557, 14594798, 17145710]
3. Clk4 (Dual specificity protein kinase CLK4) acts on Hspb2 [HPRD, PhosphoPoint; PMID 12705895]
4. Mapkapk2 (MAP kinase-activated protein kinase 2) activates Hspb2 [SPIKE; PMID 18266962]
5. Mapkapk3 (MAP kinase-activated protein kinase 3) activates Hspb2 [SPIKE; PMID 18266962]
6. Rps6ka5 (Ribosomal protein S6 kinase alpha-5) acts on Hspb2 [HPRD, PhosphoPoint; PMID 9687510]
7. Signalling regulators without a cited paper, each activates Hspb2: Gm42878, Mapkapk5, Prkd1 [Wang]; Mapk14 [KEGG]
8. Signalling regulators without a cited paper, each inhibits Hspb2: Ifng [Wang]
9. Ar (Androgen receptor) regulates transcription of Hspb2 [HTRIdb; PMID 20610535]
10. Nr3c1 (Glucocorticoid receptor) induces transcription of Hspb2 [ExTRI, GEREDB, NTNU.Curated; PMID 17939115]
11. Binding partners, no direction known: Bag3 [HINT, HuRI, IntAct; PMID 33961781, 32296183]; Cryab [HINT, Lit-BM-17; PMID 10625651, 12601044, 23188086, 23532854, 26465331]; Hspb2 [HINT, Lit-BM-17; PMID 10625651, 26465331, 29969581]; Hspb3 [HINT, HPRD; PMID 10625651, 29969581]